Organism: Dictyostelium discoideum

Inferred computationally, by protein orthology, from the curated human pathway; names of forms and residue numbers follow that pathway's proteins.

Steps in order:

(1) ATP6AP1 binds V-ATPase
Equation: ATP6AP1 (DDB_G0273483) + V-ATPase → V-ATPase:ATP6AP1
Takes place in: endosome membrane
Where:
  V-ATPase = complex of ATP6V0, ATP6V1
  ATP6V0 = complex of vatM(1-837), ATP6V0C hexamer, vatD-2 (vatD-1)(1-351), Ghost homologue of ATP6V0E, ATP6V0B (DDB_G0274141)
  ATP6V0C hexamer = complex of 6 vatP
  ATP6V1 = complex of vatH, ATP6V1A trimer, atp6v1d, ATP6V1G dimer, vatC, vatF, ATP6V1B trimer, vatE
  ATP6V1A trimer = complex of 3 ATP6V1A (vatA)
  ATP6V1G dimer = complex of 2 atp6v1g
  ATP6V1B trimer = complex of 3 vatB
  V-ATPase:ATP6AP1 = complex of ATP6AP1 (DDB_G0273483), V-ATPase
PMID: 7929063, 22087256
Leads to: step 2

(2) Endosome acidification
Equation: H+ [cytosol] → H+ [endosome lumen]
Catalysed by: V-ATPase:ATP6AP1 [endosome membrane], proton transmembrane transporter activity
PMID: 8682206, 3061785, 9793760

Genes (13): DDB_G0273483, DDB_G0274141, atp6v1d, atp6v1g, vatA, vatB, vatC, vatD-1, vatE, vatF, vatH, vatM, vatP

Pathway: Insulin receptor recycling
Reactome R-DDI-77387; GO: insulin receptor recycling (GO:0038020)

Parent pathway: Signaling by Insulin receptor